MapMan bin: Phytohormone action > gibberellin > biosynthesis > ent-kaurene oxidase
Species: Ceratophyllum demersum
Database: MapMan bin assignment (PLAZA 5.0)
Identifier: 11.6.1.3
Parent bin: Phytohormone action > gibberellin > biosynthesis

Genes assigned to this bin (1):
- CDE02G0792
